Phosphatidylethanolamine biosynthesis in Bipolaris sorokiniana ND90Pr

Class: Phospholipid metabolism. Proteins placed by automatic annotation (unreviewed entries).

Sub-pathway: phosphatidylethanolamine from CDP-diacylglycerol
Step 1 of 2: CDP-diacylglycerol--serine O-phosphatidyltransferase (EC 2.7.8.8). Genes: COCSADRAFT_78890 (M2RQ49)
  a CDP-1,2-diacyl-sn-glycerol + L-serine = a 1,2-diacyl-sn-glycero-3-phospho-L-serine + CMP + H(+) [RHEA:16913]
Step 2 of 2: phosphatidylserine decarboxylase (EC 4.1.1.65). Genes: PSD1 (COCSADRAFT_34799, M2RHL0), PSD2 (COCSADRAFT_116481, M2SS51)
  a 1,2-diacyl-sn-glycero-3-phospho-L-serine + H(+) = a 1,2-diacyl-sn-glycero-3-phosphoethanolamine + CO2 [RHEA:20828]

Not placed at a step:
Other members. Genes: COCSADRAFT_121554 (M2T0E9)
